EMBL GEMs Chryseobacterium wanjuense DSM 17724: Exchange and demand reactions
Organism: Chryseobacterium wanjuense DSM 17724
173 reactions.

Boundary reactions, extracellular space, both ways: (S)-Propane-1,2-diol; D-Glucose; H2O; 1,4-alpha-D-glucan; H+; Bicarbonate; 2-Oxobutanoate; 3,4-Dihydroxybenzoate; L-Leucine; 3-Oxoadipate; Chloride; 5-Methylthio-D-ribose; L-Arabinose; L Arabinitol; 4-Aminobutanoate; Acetaldehyde; Acetate; 4-Amino-4-deoxy-L-arabinose modified core oligosaccharide lipid A; Phosphate; Adenosine; Inosine; Ammonium; 2-Oxoglutarate; L-Malate; D-Alanyl-D-alanine; L-Asparagine; D-Alanine; L-Glutamine; L-Threonine; L-Arginine; Allantoin; Maltose; Amylose (n=300 repeat units, alpha-1,4-glc); N-Acetyl-D-glucosamine(anhydrous)N-Acetylmuramic acid; D Arabinose; Fe3+; L-Lysine; Ornithine; L-Aspartate; Arsenite; Arsenate; Potassium; L-Proline; Cellobiose; Methanol; R R 2 3 Butanediol; Butyrate (n-C4:0); Benzoate; Calcium; Citrate; Magnesium; Mn2+; Co2+; Zinc; Succinate; Formate; Oxalate; CO2; Cu2+; Cu+; O2; L-Glutamate; Cytidine; Diacetyl; Deoxyadenosine; Deoxyinosine; Decanoate (n-C10:0); Deoxycytidine; Deoxyguanosine; D-Lactate; Deoxyribose; Deoxyuridine; Phosphoethanolamine KDO(2)-lipid (A); D-Galacturonate; Hexadecenoate (n-C16:1); Ethanolamine; Ethanol; H2; Fe2+; Enterochelin; Fe-enterobactin; D-Fructuronate; L-Fucose; Fumarate; D-Glucose 1-phosphate; Sn-Glycero-3-phosphoethanolamine; Alpha-D-Galactose 1-phosphate; Galactitol; Reduced glutathione; D-Glucuronate; Beta-1,3/1,4-glucan (Barley, n=6, Glc beta1->3,4 Glc); Beta-1,3/1,4-glucan (Barley, n=4, Glc beta1->3,4 Glc); Glycolate; Glycogen (n=1500 repeat units) (glc alpha 1,4/6 glc); Glycerol; 4-Amino-4-deoxy-L-arabinose modified core oligosaccharide lipid A (G. metallireducens, variant 2); Guanosine; Oxidized glutathione; Hydrogen peroxide; Guanine; Hydrogen sulfide; Protoheme; 4-Hydroxyphenylacetate; Hexanoate (n-C6:0); Isobutyrate; Indole 3 acetaldehyde; L-Idonate; L-Isoleucine; Myo-Inositol; KDO(2)-lipid IV(A); Alpha L Arabinan; Lactose; L-alanine-D-glutamate; L-alanine-L-glutamate; Laminaribiose; Laminarin (n=30 repeat units, beta -1,3 glc); L-Lyxose; D-Malate; D-Mannose 1-phosphate; D-Mannose; Mannotetraose; Two linked disacharide pentapeptide murein units (uncrosslinked, middle of chain); Two disacharide linked murein units, pentapeptide crosslinked tetrapeptide (A2pm->D-ala) (middle of chain); Two disacharide linked murein units, pentapeptide corsslinked tripeptide (A2pm->A2pm) (middle of chain); Three linked disacharide pentapeptide murein units (uncrosslinked, middle of chain); Three disacharide linked murein units (pentapeptide crosslinked tetrapeptide (A2pm->D-ala) tetrapeptide corsslinked tetrapeptide (A2pm->D-ala)) (middle of chain); Melibiose; Undecaprenyl-diphospho-N-acetylmuramoyl-(N-acetylglucosamine)-L-ala-D-glu-meso-2,6-diaminopimeloyl-D-ala-D-ala; Undecaprenyl diphosphate; Nitrous oxide; NMN; Nitrite; Nitrate; Nitric oxide; Uridine; (O16 antigen)x4 core oligosaccharide lipid A; Oxaloacetate; Octanoate (n-C8:0); Orotate; Phenylacetic acid; Phthiocerol dimycocerosate A (Mtb); Propionate (n-C3:0); L-Prolinylglycine; D-O-Phosphoserine; Putrescine; Pyridoxine; Pyruvate; Sulfate; L-Valine; Spermidine.
Boundary reactions, extracellular space, both ways: L-Rhamnose; Salmochelin-S4-Fe-III; Salmochelin-S4; D-Sorbitol; Shikimate; Sulfite; Sulfur; D-tartrate; Thymidine; Thymine; Toluene; Trehalose; Undecaprenyl phosphate; Xanthine; Xanthosine; Xylan (12 backbone units, 3 glcur side chain); Xylan (4 backbone units, 1 glcur side chain); Xylan (8 backbone units, 2 glcur side chain); Xylotriose; Xylobiose.
Boundary reactions, cytosol, leaves the system: P-Cresol; 5'-deoxyribose; Lipoate (protein bound).